D-ribose degradation in Fasciola hepatica

Class: Carbohydrate metabolism. Proteins placed by automatic annotation (unreviewed entries).

Sub-pathway: D-ribose 5-phosphate from beta-D-ribopyranose
Step 2 of 2: ribokinase (EC 2.7.1.15). Genes: D915_007185 (A0A4E0R3I0)
  D-ribose + ATP = D-ribose 5-phosphate + ADP + H(+) [RHEA:13697]
